Glutathione metabolism in Sphingorhabdus wooponensis

Class: Sulfur metabolism. Proteins placed by automatic annotation (unreviewed entries).

Member: gamma-glutamyltransferase (EC 2.3.2.2); glutathione gamma-glutamate hydrolase (EC 3.4.19.13). Genes: ggt (D7D48_02025, A0A426RRY4)
  an N-terminal (5-L-glutamyl)-[peptide] + an alpha-amino acid = 5-L-glutamyl amino acid + an N-terminal L-alpha-aminoacyl-[peptide] [RHEA:23904]
  an S-substituted glutathione + H2O = an S-substituted L-cysteinylglycine + L-glutamate [RHEA:59468]
  glutathione + H2O = L-cysteinylglycine + L-glutamate [RHEA:28807]
